Heme O biosynthesis in Priestia filamentosa

Class: Porphyrin-containing compound metabolism. Proteins placed by automatic annotation (unreviewed entries).

Sub-pathway: heme O from protoheme
Step 1 of 1: heme o synthase (EC 2.5.1.141). Genes: ctaB (BEH_01230, A0A0H4KR99), ctaB (BEH_05340, A0A1X7F1L6)
  heme b + (2E,6E)-farnesyl diphosphate + H2O = Fe(II)-heme o + diphosphate [RHEA:28070]
